Tetrahydrofolate biosynthesis in Blastochloris viridis

Class: Cofactor biosynthesis. Proteins placed by automatic annotation (unreviewed entries).

Sub-pathway: 2-amino-4-hydroxy-6-hydroxymethyl-7,8-dihydropteridine diphosphate from 7,8-dihydroneopterin triphosphate
Step 3 of 4: dihydroneopterin aldolase (EC 4.1.2.25). Genes: folB (BVIRIDIS_20800, A0A0H5BEY2)
  7,8-dihydroneopterin = 6-hydroxymethyl-7,8-dihydropterin + glycolaldehyde [RHEA:10540]

Sub-pathway: 7,8-dihydrofolate from 2-amino-4-hydroxy-6-hydroxymethyl-7,8-dihydropteridine diphosphate and 4-aminobenzoate
Step 1 of 2: dihydropteroate synthase (EC 2.5.1.15). Genes: folP_1 (BVIRIDIS_20790, A0A0H5BBT7)
  (7,8-dihydropterin-6-yl)methyl diphosphate + 4-aminobenzoate = 7,8-dihydropteroate + diphosphate [RHEA:19949]
Step 2 of 2: tetrahydrofolate synthase (EC 6.3.2.17). Genes: fgs (BVIRIDIS_26860, A0A0S4Q5S3)
  (6S)-5,6,7,8-tetrahydrofolyl-(gamma-L-Glu)(n) + L-glutamate + ATP = (6S)-5,6,7,8-tetrahydrofolyl-(gamma-L-Glu)(n+1) + ADP + phosphate + H(+) [RHEA:10580]

Sub-pathway: 5,6,7,8-tetrahydrofolate from 7,8-dihydrofolate
Step 1 of 1: dihydrofolate reductase (EC 1.5.1.3). Genes: folA (BVIRIDIS_24940, A0A0S4Q668)
  (6S)-5,6,7,8-tetrahydrofolate + NADP(+) = 7,8-dihydrofolate + NADPH + H(+) [RHEA:15009]

Not placed at a step:
Other members. Genes: sulD (BVIRIDIS_20810, A0A0S4Q3D9)
